Organism: Microbacterium paludicola. Proteins placed by automatic annotation (unreviewed entries).

Member: phenylacetate--CoA ligase (EC 6.2.1.30). Genes: paaF (E4U02_00220, A0A4Y9FZD3)
  2-phenylacetate + ATP + CoA = phenylacetyl-CoA + AMP + diphosphate [RHEA:20956]

Pathway: phenylacetate degradation (aromatic compound metabolism) in Microbacterium paludicola.
